Organism: Mus musculus
Source: Rat Genome Database disease ontology annotations
Evidence codes: ISO sequence orthology

Genes annotated directly (1):
- Tgm6 (transglutaminase 6): ISO from OMIM; ISO from ClinVar PMID:17576681

Disease: spinocerebellar ataxia 35
An autosomal dominant cerebellar ataxia that is characterized by a slowly progressive ataxia, tremor, dysarthria and hyperreflexia, has material basis in mutation in the TGM6 gene.
Identifier: DOID:0050982
Synonyms: SCA35; spinocerebellar ataxia type 35; TGM6-RELATED CONDITION
Parent terms: is a autosomal dominant cerebellar ataxia
